Organism: Paracidovorax wautersii. Proteins placed by automatic annotation (unreviewed entries).

Sub-pathway: 7,8-dihydrofolate from 2-amino-4-hydroxy-6-hydroxymethyl-7,8-dihydropteridine diphosphate and 4-aminobenzoate
Step 2 of 2: tetrahydrofolate synthase (EC 6.3.2.17); dihydrofolate synthase (EC 6.3.2.12). Genes: SAMN04489711_101210 (A0A1I1ZLL6)
  (6S)-5,6,7,8-tetrahydrofolyl-(gamma-L-Glu)(n) + L-glutamate + ATP = (6S)-5,6,7,8-tetrahydrofolyl-(gamma-L-Glu)(n+1) + ADP + phosphate + H(+) [RHEA:10580]
  7,8-dihydropteroate + L-glutamate + ATP = 7,8-dihydrofolate + ADP + phosphate + H(+) [RHEA:23584]
  10-formyltetrahydrofolyl-(gamma-L-Glu)(n) + L-glutamate + ATP = 10-formyltetrahydrofolyl-(gamma-L-Glu)(n+1) + ADP + phosphate + H(+) [RHEA:51904]
  (6R)-5,10-methylenetetrahydrofolyl-(gamma-L-Glu)(n) + L-glutamate + ATP = (6R)-5,10-methylenetetrahydrofolyl-(gamma-L-Glu)(n+1) + ADP + phosphate + H(+) [RHEA:51912]

Sub-pathway: 5,6,7,8-tetrahydrofolate from 7,8-dihydrofolate
Step 1 of 1: dihydrofolate reductase (EC 1.5.1.3). Genes: SAMN04489711_106218 (A0A1I2E441), SAMN04489711_1332 (A0A1I2HT70)
  (6S)-5,6,7,8-tetrahydrofolate + NADP(+) = 7,8-dihydrofolate + NADPH + H(+) [RHEA:15009]

Not placed at a step:
Other members. Genes: SAMN04489711_101517 (A0A1I2A2U6)

Pathway: tetrahydrofolate biosynthesis (cofactor biosynthesis) in Paracidovorax wautersii.
